EMBL GEMs Herbaspirillum seropedicae Z67: Carbohydrates and related molecules
Organism: Herbaspirillum seropedicae Z67
10 reactions and 5 genes.
The model file names no subsystems; reactions are grouped by the subsystem or pathway that their identifiers have in BiGG, VMH, KEGG or MetaCyc, so a group may be only a fragment of its pathway.

1. Aldehyde dehydrogenase  propanal  NAD (ALDD3)
   H2O + NAD+ + Propanal => 2 H+ + NADH + Propionate (n-C3:0)  (cytosol)
   Genes: ACP92_RS19705 [WP_013235885_1]

2. Aldehyde dehydrogenase  aminoacetaldehyde  NAD (ALDD31_1)
   H2O + NAD+ + Aminoacetaldehyde => Glycine + H+ + NADH  (cytosol)
   Genes: ACP92_RS19705 [WP_013235885_1]

3. Aldehyde dehydrogenase  hexanal  NAD (ALDD6), EC 1.2.1.3, 1.2.1.36, 1.2.1.48
   H2O + NAD+ + Hexanal => 2 H+ + Hexanoate (n-C6:0) + NADH  (cytosol)
   Genes: ACP92_RS19705 [WP_013235885_1]

4. FORAMD, EC 3.5.1.49
   H2O + Formamide => Formate + Ammonium  (cytosol)
   Genes: ACP92_RS09120 [WP_013233839_1]

5. Galactarate dehydratase (GALCTD_1), EC 4.2.1.42
   D Galactarate => H2O + 5 Dehydro 4 deoxy D glucarate  (cytosol)
   Genes: garD [WP_013235098_1]

6. 5 dehydro 4 deoxyglucarate aldolase (GLCRAL_1), EC 4.1.2.20
   5 Dehydro 4 deoxy D glucarate => Pyruvate + 2 Hydroxy 3 oxopropanoate  (cytosol)

7. 2 hydroxy 3 oxopropionate reductase  NAD (HOXPRx), EC 1.1.1, 1.1.1.60
   (R)-Glycerate + NAD+ <=> H+ + NADH + 2 Hydroxy 3 oxopropanoate  (cytosol)

8. Glucarate dehydratase (GLCRD_1), EC 4.2.1.40
   D-Glucarate => H2O + 5 Dehydro 4 deoxy D glucarate  (cytosol)
   Genes: gudD [WP_013233184_1]

9. Gluconokinase (GNKr), EC 2.7.1.12
   ATP + D Gluconate => 6-Phospho-D-gluconate + ADP + H+  (cytosol)
   Genes: gntK [WP_013233121_1]

10. Inositol catabolic reactions  lumped (INSCR)
   ATP + 2-Inosose => ADP + Dihydroxyacetone phosphate + 2 H+ + Malonate semialdehyde  (cytosol)